Pathway: beta-Alanine metabolism - Medicago truncatula (barrel medic)
KEGG pathway mtr00410
Organism: Medicago truncatula (barrel medic) (Eukaryotes > Plants > Eudicots > Pea family)
The steps and any description are KEGG's general ones. This genome's genes are matched to them by orthology.
Class: Metabolism > Metabolism of other amino acids

Pyrimidine degradation, uracil => beta-alanine, thymine => 3-aminoisobutanoate (module M00046, complete in this genome):
Step 1: Uracil <=> 5,6-Dihydrouracil. 5,6-Dihydrouracil + NADP+ <=> Uracil + NADPH + H+ (R00978, EC 1.3.1.2). Catalysed by dihydropyrimidine dehydrogenase (NADP+): 11414639.
Step 2: 5,6-Dihydrouracil <=> 3-Ureidopropionate. 5,6-Dihydrouracil + H2O <=> 3-Ureidopropionate (R02269, EC 3.5.2.2). Catalysed by dihydropyrimidinase: 11421464, 11434280.
Step 3: 3-Ureidopropionate <=> beta-Alanine. 3-Ureidopropionate + H2O <=> beta-Alanine + CO2 + Ammonia (R00905, EC 3.5.1.6). Catalysed by beta-ureidopropionase: 11406828, 11411828.
Step 4: New starting compound: Thymine => (R)-5,6-Dihydrothymine. (R)-5,6-Dihydrothymine + NADP+ <=> Thymine + NADPH + H+ (R01415, EC 1.3.1.2). Catalysed by dihydropyrimidine dehydrogenase (NADP+): 11414639.
Step 5: (R)-5,6-Dihydrothymine => (R)-3-Ureidoisobutyrate. (R)-5,6-Dihydrothymine + H2O <=> (R)-3-Ureidoisobutyrate (R03055, EC 3.5.2.2). Catalysed by dihydropyrimidinase: 11421464, 11434280.
Step 6: (R)-3-Ureidoisobutyrate => (R)-3-Amino-2-methylpropanoate. (R)-3-Ureidoisobutyrate + H2O <=> (R)-3-Amino-2-methylpropanoate + CO2 + Ammonia (R04666, EC 3.5.1.6). Catalysed by beta-ureidopropionase: 11406828, 11411828.

Malonate semialdehyde pathway, propanoyl-CoA => acetyl-CoA (module M00013, partly present):
Step 1: Propanoyl-CoA <=> Propenoyl-CoA. Propanoyl-CoA + Oxygen <=> Propenoyl-CoA + Hydrogen peroxide (R12356, EC 1.3.3.6). Catalysed by acyl-CoA oxidase: 11407818, 11435602, 11443699, 25498770, 25501936.
Step 2: Propenoyl-CoA <=> 3-Hydroxypropionyl-CoA. 3-Hydroxypropionyl-CoA <=> Propenoyl-CoA + H2O (R03045, EC 4.2.1.17). Catalysed by enoyl-CoA hydratase: 11418333.
Step 3: 3-Hydroxypropionyl-CoA <=> 3-Hydroxypropanoate. 3-Hydroxypropanoate + CoA <=> 3-Hydroxypropionyl-CoA + H2O (R03158, EC 3.1.2.4). Catalysed by 3-hydroxyisobutyryl-CoA hydrolase: 11410121, 11423313, 11427294, 25488912, 25500243.
Step 4: 3-Hydroxypropanoate <=> 3-Oxopropanoate. 3-Hydroxypropanoate + NAD+ <=> 3-Oxopropanoate + NADH + H+ (R01608, EC 1.1.1.59). Catalysed by 3-hydroxyisobutyrate/3-hydroxypropionate dehydrogenase: 11408758.
Step 5: 3-Oxopropanoate => Acetyl-CoA. 3-Oxopropanoate + CoA + NAD+ <=> Acetyl-CoA + CO2 + NADH + H+ (R00705, EC 1.2.1.18, 1.2.1.27). Catalysed by malonate-semialdehyde dehydrogenase (acetylating) / methylmalonate-semialdehyde dehydrogenase: 11410416, 11430354. Alternatively: 3-Oxopropanoate + CoA + NADP+ <=> Acetyl-CoA + CO2 + NADPH + H+ (R00706, EC 1.2.1.18). Catalysed by malonate-semialdehyde dehydrogenase (acetylating) / methylmalonate-semialdehyde dehydrogenase: 11410416, 11430354.

Further reactions:
- beta-Alanine => Pantothenate. ATP + (R)-Pantoate + beta-Alanine <=> AMP + Diphosphate + Pantothenate (R02473, EC 6.3.2.1). Catalysed by pantoate--beta-alanine ligase: 11410880.
- L-Aspartate => beta-Alanine. L-Aspartate <=> beta-Alanine + CO2 (R00489, EC 4.1.1.15). Catalysed by glutamate decarboxylase: 11408278, 11433639, 120577330, 25496687.
- Malonyl-CoA => Acetyl-CoA. Malonyl-CoA <=> Acetyl-CoA + CO2 (R00233, EC 4.1.1.9). Catalysed by malonyl-CoA decarboxylase: 25486227.
- Spermine => Spermidine + 3-Aminopropanal. Spermine + Oxygen + H2O <=> Spermidine + 3-Aminopropanal + Hydrogen peroxide (R09076, EC 1.5.3.16, 1.5.3.17). Catalysed by spermine oxidase: 11441600; polyamine oxidase: 11410415; polyamine oxidase: 11426561, 11435419, 25490550.
- 3-Aminopropanal => beta-Alanine. 3-Aminopropanal + NAD+ + H2O <=> beta-Alanine + NADH + H+ (R00904, EC 1.2.1.3). Catalysed by aldehyde dehydrogenase (NAD+): 11411505, 11413753, 11433409, 11441005, 11443205, 25482459, 25489543, 25492569, 25501312; aldehyde dehydrogenase family 7 member A1: 11437741.
- Spermidine => 1,3-Diaminopropane + 4-Aminobutyraldehyde. Spermidine + Oxygen + H2O <=> 1,3-Diaminopropane + 4-Aminobutyraldehyde + Hydrogen peroxide (R01914, EC 1.5.3.14). Catalysed by polyamine oxidase: 11410415.
- 4-Aminobutyraldehyde => 4-Aminobutanoate. 4-Aminobutyraldehyde + NAD+ + H2O <=> 4-Aminobutanoate + NADH + H+ (R02549, EC 1.2.1.3). Catalysed by aldehyde dehydrogenase (NAD+): 11411505, 11413753, 11433409, 11441005, 11443205, 25482459, 25489543, 25492569, 25501312; aldehyde dehydrogenase family 7 member A1: 11437741.
- 1,3-Diaminopropane => 3-Aminopropanal. 1,3-Diaminopropane + Oxygen + H2O <=> 3-Aminopropanal + Ammonia + Hydrogen peroxide (R03139, EC 1.4.3.21). Catalysed by primary-amine oxidase: 11413114, 11413174, 11416558, 11422876, 11436551, 25492054, 25494030, 25494032, 25501447.
- Spermidine => 3-Aminopropanal. Spermidine + Oxygen + H2O <=> Putrescine + 3-Aminopropanal + Hydrogen peroxide (R09077, EC 1.5.3.17). Catalysed by polyamine oxidase: 11426561, 11435419, 25490550.

Modules complete in this genome:
- Pyrimidine degradation, uracil => beta-alanine, thymine => 3-aminoisobutanoate (M00046)
